Alanine and Aspartate Metabolism in Ornithobacterium rhinotracheale DSM 15997
Subsystem of EMBL GEMs Ornithobacterium rhinotracheale DSM 15997, a genome-scale metabolic model of Ornithobacterium rhinotracheale DSM 15997. It holds 7 reactions and 6 genes.
The model file names no subsystems; reactions are grouped by the subsystem or pathway that their identifiers have in BiGG, VMH, KEGG or MetaCyc, so a group may be only a fragment of its pathway.

- L-Alanine <=> D-Alanine in the cytosol. Alanine racemase (EC 5.1.1.1), encoded by alr [WP_014790436_1].
- 2-Oxoglutarate + L-Alanine <=> L-Glutamate + Pyruvate in the cytosol. L-alanine transaminase (EC 2.6.1.2), encoded by ORNRH_RS06720 [WP_014791130_1].
- 2-Oxoglutarate + L-Aspartate <=> L-Glutamate + Oxaloacetate in the cytosol. Aspartate transaminase (EC 2.6.1.1), encoded by ORNRH_RS03860 [WP_014790597_1] or ORNRH_RS06720 [WP_014791130_1].
- L-Asparagine + H2O => L-Aspartate + Ammonium in the periplasm. L-asparaginase (EC 3.5.1.38), encoded by ORNRH_RS03065 [WP_014790454_1].
- L-Asparagine + H2O => L-Aspartate + Ammonium in the cytosol. L-asparaginase (EC 3.5.1.38), encoded by ORNRH_RS03065 [WP_014790454_1].
- L-Aspartate + ATP + L-Glutamine + H2O => AMP + L-Asparagine + L-Glutamate + H+ + Diphosphate in the cytosol. Asparagine synthase (glutamine-hydrolysing) (EC 6.3.5.4), encoded by asnB [WP_014789951_1].
- L-Aspartate => Fumarate + Ammonium in the cytosol. L-aspartase (EC 4.3.1.1), encoded by aspA [WP_014790438_1].

Genes: alr, ORNRH_RS06720, ORNRH_RS03065, asnB, aspA, ORNRH_RS03860